beta-Lactam resistance - Desulfitobacterium dichloroeliminans
KEGG pathway ddl01501
Organism: Desulfitobacterium dichloroeliminans (Prokaryotes > Bacteria > Clostridia > Desulfitobacterium)
Projected from a reference pathway through KEGG orthologs, so not all of it need apply to this organism.
Class: Human Diseases > Drug resistance: antimicrobial

Interactions and regulation (reference wiring, genes placed by orthology)
Key: -> activation, -| inhibition, => induced expression, =| repressed expression, --- binding, -+- dissociation, ..> indirect effect, -/- lost interaction, ... state change.
beta-Lactam antibiotics -| Desdi_0190 [mrcA]; Desdi_0392 [pbp2A]; Desdi_3061 [mrdA]; the complex of Desdi_2236 [acrB]/Desdi_3250 [acrB]/Desdi_3257 [acrB] + Desdi_2237 [acrA]/Desdi_3251 [acrA]/Desdi_3256 [acrA]
beta-Lactam antibiotics -> Desdi_2095 [oppA] group (Desdi_2095 [oppA], Desdi_2099 [oppB], Desdi_2098 [oppC], Desdi_2097 [oppD], Desdi_2096 [oppF]) (indirect effect)
beta-Lactam antibiotics -> Desdi_1455 [blaR1]
Desdi_1455 [blaR1] -| Desdi_1456 [blaI]
Desdi_2095 [oppA] group -> Desdi_0879 [nagZ] (indirect effect)
Desdi_0879 [nagZ] -| Desdi_1456 [blaI] (indirect effect)

Genes
Desdi_0879: beta-glucosidase-like glycosyl hydrolase [K01207; EC 3.2.1.52]
Desdi_2095: ABC-type oligopeptide transport system, periplasmic component [K15580]
Desdi_2099: ABC-type dipeptide/oligopeptide/nickel transport system, permease component [K15581]
Desdi_2098: ABC-type dipeptide/oligopeptide/nickel transport system, permease component [K15582]
Desdi_2097: oligopeptide/dipeptide ABC transporter, ATP-binding protein [K15583]
Desdi_2096: oligopeptide/dipeptide ABC transporter, ATP-binding protein [K10823]
Desdi_1455: antirepressor regulating drug resistance protein [K02172]
Desdi_1456: putative transcriptional regulator [K02171]
Desdi_2237: RND family efflux transporter, MFP subunit [K03585]
Desdi_3251: RND family efflux transporter, MFP subunit [K03585]
Desdi_3256: RND family efflux transporter, MFP subunit [K03585]
Desdi_2236: cation/multidrug efflux pump [K18138]
Desdi_3250: cation/multidrug efflux pump [K18138]
Desdi_3257: cation/multidrug efflux pump [K18138]
Desdi_0190: penicillin-binding protein, 1A family [K05366; EC 2.4.99.28, 3.4.16.4]
Desdi_0392: penicillin-binding protein, 1A family [K12555; EC 2.4.99.28, 3.4.16.4]
Desdi_3061: peptidoglycan glycosyltransferase [K05515; EC 3.4.16.4]
